MapMan bin: RNA biosynthesis > RNA polymerase III-dependent transcription > transcription factor (TFIIIa)
Species: Chenopodium quinoa
Database: MapMan bin assignment (MapMan store resource 546)
Identifier: 15.4.2
Parent bin: RNA biosynthesis > RNA polymerase III-dependent transcription

Genes assigned to this bin (2):
- aur62018436-ra
- aur62020997-ra
